Gut microbiome atlas model msp_0515: Reactions with no subsystem (part 2 of 3)
Organism: unclassified Clostridium (metagenomic species pangenome msp_0515)
510 reactions.

156. glycerol-3-phosphate acyltransferase (C14:1), EC 2.3.1.15
   Glycerol-3-phosphate + Tetradecenoyl-ACP <-> ACP + 1-tetradec-7-enoyl-sn-glycerol 3-phosphate  (cytosol)

157. glycerol-3-phosphate acyltransferase (C18:1), EC 2.3.1.15
   Glycerol-3-phosphate + Octadecenoyl-ACP <-> ACP + 1-octadec-11-enoyl-sn-glycerol 3-phosphate  (cytosol)

158. Lysophospholipase L1 (2-acylglycerophosphotidate, n-C18:1) (periplasm), EC 3.1.1.5
   H2O + 1-octadec-11-enoyl-sn-glycerol 3-phosphate -> H+ + Glycerol-3-phosphate + octadecenoate  (cytosol)

159. glycerol-3-phosphate acyltransferase (C14:0), EC 2.3.1.15
   Glycerol-3-phosphate + Myristoyl-ACP -> ACP + 1-tetradecanoyl-sn-glycerol 3-phosphate  (cytosol)

160. Lysophospholipase L1 (2-acylglycerophosphotidate, n-C14:0) (periplasm), EC 3.1.1.5
   H2O + 1-tetradecanoyl-sn-glycerol 3-phosphate -> H+ + Glycerol-3-phosphate + Myristic acid  (cytosol)

161. glycerol-3-phosphate acyltransferase (C16:0), EC 2.3.1.15
   Glycerol-3-phosphate + Palmitoyl-ACP -> ACP + 1-hexadecanoyl-sn-glycerol 3-phosphate  (cytosol)

162. 1-hexadecanoyl-sn-glycerol 3-phosphate O-acyltransferase (n-C16:0), EC 2.3.1.51
   Palmitoyl-ACP + 1-hexadecanoyl-sn-glycerol 3-phosphate -> ACP + 1,2-dihexadecanoyl-sn-glycerol 3-phosphate  (cytosol)

163. Lysophospholipase L1 (2-acylglycerophosphotidate, n-C16:0) (periplasm), EC 3.1.1.5
   H2O + 1-hexadecanoyl-sn-glycerol 3-phosphate -> H+ + Glycerol-3-phosphate + Palmitate  (cytosol)

164. glycerol-3-phosphate acyltransferase (C16:1), EC 2.3.1.15
   Glycerol-3-phosphate + Hexadecenoyl-ACP -> ACP + 1-hexadec-9-enoyl-sn-glycerol 3-phosphate  (cytosol)

165. 1-hexadec-7-enoyl-sn-glycerol 3-phosphate O-acyltransferase (n-C16:1), EC 2.3.1.51
   Hexadecenoyl-ACP + 1-hexadec-9-enoyl-sn-glycerol 3-phosphate -> ACP + 1,2-dihexadec-9-enoyl-sn-glycerol 3-phosphate  (cytosol)

166. Lysophospholipase L1 (2-acylglycerophosphotidate, n-C16:1) (periplasm), EC 3.1.1.5
   H2O + 1-hexadec-9-enoyl-sn-glycerol 3-phosphate -> H+ + Glycerol-3-phosphate + hexadecenoate  (cytosol)

167. glycerol-3-phosphate acyltransferase (C18:0), EC 2.3.1.15
   Glycerol-3-phosphate + Octadecanoyl-ACP -> ACP + 1-octadecanoyl-sn-glycerol 3-phosphate  (cytosol)

168. 1-octadecanoyl-sn-glycerol 3-phosphate O-acyltransferase (n-C18:0), EC 2.3.1.51
   Octadecanoyl-ACP + 1-octadecanoyl-sn-glycerol 3-phosphate -> ACP + 1,2-dioctadecanoyl-sn-glycerol 3-phosphate  (cytosol)

169. Lysophospholipase L1 (2-acylglycerophosphotidate, n-C18:0) (periplasm), EC 3.1.1.5
   H2O + 1-octadecanoyl-sn-glycerol 3-phosphate -> H+ + Glycerol-3-phosphate + ocdca  (cytosol)

170. palmitoyl-glycerol-3-phosphate O-acyltransferase, EC 2.3.1.15
   Glycerol-3-phosphate + Palmitoyl-CoA -> CoA + 1-hexadecanoyl-sn-glycerol 3-phosphate  (cytosol)

171. palmitoyl-1-acylglycerol-3-phosphate O-acyltransferase, EC 2.3.1.51
   Palmitoyl-CoA + 1-hexadecanoyl-sn-glycerol 3-phosphate -> CoA + 1,2-dihexadecanoyl-sn-glycerol 3-phosphate  (cytosol)

172. isoheptadecanoyl-glycerol-3-phosphate O-acyltransferase, EC 2.3.1.15
   Glycerol-3-phosphate + fa11coa -> CoA + 1-isoheptadecanoyl-sn-glycerol 3-phosphate  (cytosol)

173. isoheptadecanoyl-1-acylglycerol-3-phosphate O-acyltransferase, EC 2.3.1.51
   fa11coa + 1-isoheptadecanoyl-sn-glycerol 3-phosphate -> CoA + 1,2-diisoheptadecanoyl-sn-glycerol 3-phosphate  (cytosol)

174. anteisoheptadecanoyl-glycerol-3-phosphate O-acyltransferase, EC 2.3.1.15
   Glycerol-3-phosphate + fa12coa -> CoA + 1-anteisoheptadecanoyl-sn-glycerol 3-phosphate  (cytosol)

175. anteisoheptadecanoyl-1-acylglycerol-3-phosphate O-acyltransferase, EC 2.3.1.51
   fa12coa + 1-anteisoheptadecanoyl-sn-glycerol 3-phosphate -> CoA + 1,2-dianteisoheptadecanoyl-sn-glycerol 3-phosphate  (cytosol)

176. isotetradecanoyl-glycerol-3-phosphate O-acyltransferase, EC 2.3.1.15
   Glycerol-3-phosphate + fa1coa -> CoA + 1-isotetradecanoyl-sn-glycerol 3-phosphate  (cytosol)

177. isotetradecanoyl-1-acylglycerol-3-phosphate O-acyltransferase, EC 2.3.1.51
   fa1coa + 1-isotetradecanoyl-sn-glycerol 3-phosphate -> CoA + 1,2-diisotetradecanoyl-sn-glycerol 3-phosphate  (cytosol)

178. isopentadecanoyl-glycerol-3-phosphate O-acyltransferase, EC 2.3.1.15
   Glycerol-3-phosphate + fa3coa -> CoA + 1-isopentadecanoyl-sn-glycerol 3-phosphate  (cytosol)

179. isopentadecanoyl-1-acylglycerol-3-phosphate O-acyltransferase, EC 2.3.1.51
   fa3coa + 1-isopentadecanoyl-sn-glycerol 3-phosphate -> CoA + 1,2-diisopentadecanoyl-sn-glycerol 3-phosphate  (cytosol)

180. anteisopentadecanoyl-glycerol-3-phosphate O-acyltransferase, EC 2.3.1.15
   Glycerol-3-phosphate + fa4coa -> CoA + 1-anteisopentadecanoyl-sn-glycerol 3-phosphate  (cytosol)

181. anteisopentadecanoyl-1-acylglycerol-3-phosphate O-acyltransferase, EC 2.3.1.51
   fa4coa + 1-anteisopentadecanoyl-sn-glycerol 3-phosphate -> CoA + 1,2-dianteisopentadecanoyl-sn-glycerol 3-phosphate  (cytosol)

182. isohexadecanoyl-glycerol-3-phosphate O-acyltransferase, EC 2.3.1.15
   Glycerol-3-phosphate + fa6coa -> CoA + 1-isohexadecanoyl-sn-glycerol 3-phosphate  (cytosol)

183. isohexadecanoyl-1-acylglycerol-3-phosphate O-acyltransferase, EC 2.3.1.51
   fa6coa + 1-isohexadecanoyl-sn-glycerol 3-phosphate -> CoA + 1,2-diisohexadecanoyl-sn-glycerol 3-phosphate  (cytosol)

184. fatty-acid-CoA ligase (octadecanoate transport via vectoral Co-A coupling), EC 6.2.1.3
   ATP + CoA + H+ + ocdca -> PPi + AMP + strcoa  (cytosol)

185. stearoyl-1-acylglycerol-3-phosphate O-acyltransferase, EC 2.3.1.51
   strcoa + 1-octadecanoyl-sn-glycerol 3-phosphate -> CoA + 1,2-dioctadecanoyl-sn-glycerol 3-phosphate  (cytosol)

186. fatty-acid-CoA ligase (hexadecenoate transport via vectoral Co-A coupling), EC 6.2.1.3
   ATP + CoA + H+ + hexadecenoate -> PPi + AMP + Hexadecenoyl-CoA  (cytosol)

187. myristoyl-1-acylglycerol-3-phosphate O-acyltransferase, EC 2.3.1.51
   Myristoyl-CoA + 1-tetradecanoyl-sn-glycerol 3-phosphate -> CoA + 1,2-ditetradecanoyl-sn-glycerol 3-phosphate  (cytosol)

188. fatty-acid-CoA ligase (octadecenoate transport via vectoral Co-A coupling), EC 6.2.1.3
   ATP + CoA + H+ + octadecenoate -> PPi + AMP + Octadecenoyl-CoA  (cytosol)

189. Lysophospholipase L1 (2-acylglycerophosphotidate, n-C14:1) (periplasm), EC 3.1.1.5
   H2O + 1-tetradec-7-enoyl-sn-glycerol 3-phosphate -> H+ + Glycerol-3-phosphate + tetradecenoate  (cytosol)

190. fatty-acid-CoA ligase (tetradecenoate transport via vectoral Co-A coupling), EC 6.2.1.3
   ATP + CoA + H+ + tetradecenoate -> PPi + AMP + Tetradecenoyl-CoA  (cytosol)

191. 1-tetradecanoyl-sn-glycerol 3-phosphate O-acyltransferase (n-C12:0), EC 2.3.1.51
   Dodecanoyl-ACP + 1-dodecanoyl-sn-glycerol 3-phosphate -> ACP + 1,2-didodecanoyl-sn-glycerol 3-phosphate  (cytosol)

192. Lysophospholipase L1 (2-acylglycerophosphotidate, n-C12:0) (periplasm), EC 3.1.1.5
   H2O + 1-dodecanoyl-sn-glycerol 3-phosphate -> H+ + Glycerol-3-phosphate + ddca  (cytosol)

193. fatty-acid-CoA ligase (dodecanoate transport via vectoral Co-A coupling), EC 6.2.1.3
   ATP + CoA + H+ + ddca -> PPi + AMP + Lauroyl-CoA  (cytosol)

194. Glycerone phosphate phosphohydrolase (alkaline optimum), EC 3.1.3.1
   H2O + Glycerone-phosphate -> Phosphate + H+ + Glycerone  (cytosol)

195. Dethiobiotin:sulfur sulfurtransferase, EC 2.8.1.6
   2 S + Dethiobiotin -> BIOT + H2S  (cytosol)

196. Biotin:apo-[acetyl-CoA:carbondioxide ligase (ADP-forming)] ligase, EC 6.3.4.15
   ATP + H+ + BIOT + Apo-[acetyl-CoA carboxylase] -> PPi + AMP + Holo-[acetyl-CoA carboxylase]  (cytosol)

197. sn-Glycero-3-phospho-1-inositol glycerophosphohydrolase, EC 3.1.4.44, 3.1.4.46
   H2O + sn-glycero-3-Phospho-1-inositol -> Glycerol-3-phosphate + L-Inositol  (cytosol)

198. S-(5-deoxy-D-ribos-5-yl)-L-homocysteine homocysteine-lyase, EC 4.4.1.21
   H2O + S-Ribosylhomocysteine -> D-Ribose + Homocysteine  (cytosol)

199. citrate hydro-lyase, EC 4.2.1.3
   Citrate <-> Isocitrate  (cytosol)

200. ATP:cellobiose 6-phosphotransferase, EC 2.7.1.85
   ATP + CELB -> ADP + cellobiose 6-phoshate  (cytosol)

201. 6-Phospho-beta-D-glucosyl-(1,4)-D-gluxose glucohydrolase, EC 3.2.1.86
   H2O + cellobiose 6-phoshate -> D-Glucose + D-glucose-6-phosphate  (cytosol)

202. Amylomaltase (maltohexaose), EC 2.4.1.25
   Maltose + Maltohexaose <-> D-Glucose + Maltoheptaose  (cytosol)

203. Glucokinase, EC 2.7.1.2
   ATP + D-Glucose -> ADP + beta-D-Glucose 6-phosphate  (cytosol)

204. beta-glucosidase (methyl-alpha-D-glucoside), EC 3.2.1.21
   H2O + alpha-Methyl-D-glucoside <-> D-Glucose + Methanol  (cytosol)

205. beta-glucosidase, EC 3.2.1.21
   H2O + beta-Methylglucoside <-> D-Glucose + Methanol  (cytosol)

206. Protein-L-glutamate-O4-methyl-ester acylhydrolase, EC 3.1.1.61
   H2O + Protein glutamate methyl ester <-> H+ + Methanol + Protein glutamate  (cytosol)

207. S-Adenosyl-L-methionine:protein-L-glutamate O-methyltransferase, EC 2.1.1.80
   S-Adenosyl-L-methionine + Protein glutamate -> S-Adenosyl-homocysteine + Protein glutamate methyl ester  (cytosol)

208. Lactose 6-phosphate galactohydrolase, EC 3.2.1.23
   H2O + Lactose-6-phosphate -> Phosphate + H+ + LACT  (cytosol)

209. Lactose galactohydrolase, EC 3.2.1.108, 3.2.1.23
   H2O + LACT -> D-Glucose + Galactose  (cytosol)

210. aldose-1-epimerase, EC 5.1.3.3
   beta D-Galactose <-> Galactose  (cytosol)

211. butanoate:NAD+ delta2-oxidoreductase, EC 1.3.1.31
   NADH + H+ + 2-Butenoate -> NAD + Butyrate  (cytosol)

212. Isomaltose 6-alpha-D-glucanohydrolase, EC 3.2.1.10
   H2O + Brachiose -> 2 D-Glucose  (cytosol)

213. N-Acyl-O-acetylneuraminate O-acetylesterase, EC 3.1.1.53
   H2O + N-Acetyl-O-acetylneuraminate -> Acetate + H+ + Neu5Ac  (cytosol)

214. O-Acetylhomoserine succinate-lyase (adding cysteine), EC 2.5.1.48
   Selenocysteine + O-Acetylhomoserine <-> Acetate + H+ + Selenocystathionine  (cytosol)

215. Acetate:citrate-(pro-3S)-lyase(thiol-form) ligase (AMP-forming), EC 6.2.1.22
   ATP + Acetate + H+ + Citrate (pro-3S)-lyase (thiol form) <-> PPi + AMP + Citrate (pro-3S)-lyase (acetyl form)  (cytosol)

216. Selenocystathionine Lysteine-lyase (deaminating), EC 4.4.1.1
   H2O + Selenocystathionine <-> NH3 + 2-Oxobutyrate + Selenocysteine  (cytosol)

217. N-Sulfo-D-glucosamine sulfohydrolase, EC 3.10.1.1
   H2O + N-Sulfo-D-glucosamine -> Sulfate + GLUM  (cytosol)

218. 3-Hydroxy-2-methylpropanoate:NAD+ oxidoreductase, EC 1.1.1.31, 1.1.1.35
   NADH + H+ + 3-Oxo-2-methylpropanoate -> NAD + 3-Hydroxyisobutyrate  (cytosol)

219. Pyrimidine-5'-nucleotide phosphoribo(deoxyribo)hydrolase, EC 3.2.2.10
   H2O + Pyrimidine 5'-nucleotide -> 3 H+ + ribose-5-phosphate + Pyrimidine  (cytosol)

220. Pyrimidine-nucleoside:orthophosphate alpha-D-ribosyltransferase, EC 2.4.2.2
   Phosphate + N-D-Ribosylpyrimidine <-> Pyrimidine + Ribose 1-phosphate  (cytosol)

221. Purine nucleoside:orthophosphate ribosyltransferase, EC 2.4.2.1
   Phosphate + H+ + Nebularine <-> Purine + Ribose 1-phosphate  (cytosol)

222. ATP:streptomycin 3''-adenylyltransferase, EC 2.7.7.47
   ATP + Streptomycin -> PPi + 3''-Adenylylstreptomycin  (cytosol)

223. Shikimate:NADP+ 5-oxidoreductase, EC 1.1.1.25
   NADPH + H+ + 5-Dehydroshikimate -> NADP + Shikimate  (cytosol)

224. Allantoin amidohydrolase, EC 3.5.2.5
   H2O + Allantoin -> H+ + Allantoate  (cytosol)

225. allantoate amidohydrolase, EC 3.5.3.9
   2 H2O + 2 H+ + Allantoate -> CO2 + 2 NH3 + Ureidoglycolate  (cytosol)

226. O-Succinyl-L-homoserine succinate-lyase (adding cysteine), EC 2.5.1.48, 4.2.99.9
   Succinate + Cystathionine <-> L-Cysteine + O-Succinyl-L-homoserine  (cytosol)

227. thiazole phosphate synthesis (xylulose 5-phosphate), yeast-specific
   Glycine + H+ + L-Cysteine + D-Xylulose5-phosphate + O-Acetyl-L-homoserine -> 3 H2O + CO2 + NH3 + Pyruvate + Acetate + GABA + 4-Methyl-5--2-phosphoethyl-thiazole  (cytosol)

228. L-Arabinono-1,5-lactone lactonohydrolase, EC 3.1.1.17
   H2O + L-Arabinono-1,5-lactone -> H+ + L-Arabinonate  (cytosol)

229. 2-Acyl-sn-glycero-3-phosphocholine acylhydrolase, EC 3.1.1.5
   H2O + 3-Lysolecithin -> Carboxylic acid + H+ + Glycerophosphocholine  (cytosol)

230. (R)-10-Hydroxystearate 10-hydro-lyase, EC 4.2.1.53
   H2O + Oleate -> (R)-10-Hydroxystearate  (cytosol)

231. D-O-Phosphoserine phosphohydrolase, EC 3.1.3.3
   H2O + D-O-Phosphoserine -> Phosphate + H+ + D-Serine  (cytosol)

232. 2-Propyn-1-al:NAD+ oxidoreductase, EC 1.2.1.3
   H2O + NAD + 2-Propyn-1-al -> NADH + 2 H+ + Propynoate  (cytosol)

233. dTDPglucose 4-epimerase, EC 5.1.3.2
   dTDPglucose <-> dTDP-galactose  (cytosol)

234. 2-Acetolactate methylmutase, EC 5.4.99.3, 1.1.1.86
   2-Oxo-3-hydroxyisovalerate -> ALCTT  (cytosol)

235. 3'-Ribonucleotide phosphohydrolase, EC 3.1.3.6
   H2O + 3'-Ribonucleotide -> Phosphate + H+ + Ribonucleoside  (cytosol)

236. (2R,3S)-2,3-dimethylmalate hydro-lyase (dimethylmaleate-forming), EC 4.2.1.85
   (2R,3S)-2,3-Dimethylmalate <-> H2O + Dimethylmaleic acid  (cytosol)

237. Nucleoside-2',3'-cyclic-phosphate 3'-nucleotidohydrolase, EC 3.1.4.16
   H2O + 2',3'-Cyclic nucleotide -> Nucleoside 3'-phosphate  (cytosol)

238. Galactosylglycerol galactohydrolase, EC 3.2.1.23
   H2O + Galactosylglycerol -> Glycerol + Galactose  (cytosol)

239. Glycerol hydro-lyase, EC 4.2.1.30
   Glycerol -> H2O + Lactaldehyde  (cytosol)

240. (S,S)-Butane-2,3-diol:NAD+ oxidoreductase, EC 1.1.1.76
   NAD + (S,S)-2,3-Butanediol <-> NADH + H+ + (S)-Acetoin  (cytosol)

241. Digalactosylceramide galactohydrolase, EC 3.2.1.22
   H2O + Digalactosylceramide -> Galactose + Cerebroside  (cytosol)

242. N-Acetylmuramoyl-Ala amidohydrolase, EC 3.5.1.28
   H2O + N-Acetylmuramoyl-Ala <-> L-Alanine + N-Acetyl-D-muramoate  (cytosol)

243. N-Acetylmuramoyl-Ala amidohydrolase, EC 3.5.1.28
   H2O + N-Acetylmuramoyl-Ala <-> L-Alanine + N-Acetylmuramate  (cytosol)

244. Trihexosylceramide N-acetylhexosaminohydrolase, EC 3.2.1.52
   H2O + Globoside -> N-Acetyl-D-chondrosamine + Trihexosylceramide  (cytosol)

245. 3-Phospho-D-erythronate hydro-lyase, EC 4.2.1.11
   3-Phospho-D-erythronate <-> H2O + Phosphoenol-4-deoxy-3-tetrulosonate  (cytosol)

246. (S)-4-Amino-5-oxopentanoate:NADP+ 5-oxidoreductase, EC 1.2.1.41
   NADP + Phosphate + L-Glutamate1-semialdehyde <-> NADPH + L-Glutamyl 1-phosphate  (cytosol)

247. Androstan-3alpha,17beta-diol:NAD+ oxidoreductase, EC 1.1.1.53
   NADH + H+ + Androstanolone -> NAD + Androstan-3alpha,17beta-diol  (cytosol)

248. Glycodeoxycholate amidohydrolase, EC 3.5.1.24
   H2O + Glycodeoxycholate <-> Glycine + Deoxycholate  (cytosol)

249. aminopeptidase (pro-gly), EC 3.4.11.2
   H2O + L-Prolinylglycine <-> Glycine + L-Proline  (cytosol)

250. glycine-cleavage complex (lipoamide), mitochondrial, EC 1.4.4.2
   Glycine + H+ + Lipoamide <-> CO2 + S-aminomethyldihydrolipoamide  (cytosol)

251. proline oxidase, EC 1.5.1.2
   L-Proline + Ubiquinone-8 -> H+ + 1-Pyrroline-5-carboxylate + Ubiquinol-8  (cytosol)

252. Taurodeoxycholate amidohydrolase, EC 3.5.1.24
   H2O + Taurodeoxycholate <-> Taurine + Deoxycholate  (cytosol)

253. 1-(1-Alkenyl)-sn-glycero-3-phosphocholine acylhydrolase, EC 3.1.1.5
   H2O + 1-Alkenylglycerophosphocholine -> H+ + Glycerophosphocholine + Alkenate  (cytosol)

254. ATP:L-methione S-adenosyltransferase, EC 2.5.1.6
   H2O + ATP + Selenomethionine <-> Phosphate + PPi + Se-Adenosylselenomethionine  (cytosol)

255. dTDP-6-deoxy-L-mannose:NADP+ 4-oxidoreductase, EC 1.1.1.133
   NADPH + H+ + GDP-4-oxo-L-rhamnose -> NADP + GDP-L-rhamnose  (cytosol)

256. rxn03282, EC 1.1.1.1
   NAD + 5beta-Cholestane-3alpha,7alpha,26-triol <-> NADH + H+ + 3alpha,7alpha-Dihydroxy-5beta-cholestan-26-al  (cytosol)

257. 3alpha,7alpha-Dihydroxy-5beta-cholestan-26-al:NAD+ oxidoreductase, EC 1.2.1.3
   H2O + NAD + 3alpha,7alpha-Dihydroxy-5beta-cholestan-26-al -> NADH + 2 H+ + 3alpha,7alpha-Dihydroxy-5beta-cholestanate  (cytosol)

258. Bilirubin beta-diglucuronide glucuronosohydrolase, EC 3.2.1.31
   2 H2O + 4 H+ + Bilirubin-bisglucuronoside -> 2 Glucuronate + D-Urobilinogen  (cytosol)

259. Bilirubin beta-diglucuronide glucuronosohydrolase, EC 1.-.-.-, 3.2.1.31
   2 H2O + 6 H+ + Bilirubin-bisglucuronoside + Donor <-> 2 Glucuronate + D-Urobilinogen + Oxidized donor  (cytosol)

260. Undecaprenyl-diphospho-N-acetylmuramoyl-(N-acetylglucosamine)-, EC 6.3.1.2
   ATP + NH3 + Undecaprenyl-diphospho-N-acetylmuramoyl--N-acetylglucosamine-L-ala-D-glu-meso-2-6-diaminopimeloyl-D-ala-D-ala -> ADP + Phosphate + H+ + Undecaprenyl-diphospho-N-acetylmuramoyl-(N-acetylglucosamine)-L-alanyl-D-glutaminyl-meso-2,6-diaminopimeloyl-D-alanyl-D-alanine  (cytosol)

261. Gal-beta1->3GalNAc-beta1->4Gal-beta1->4Glc-beta1->1'Cer, EC 3.2.1.23
   H2O + GA1 -> Galactose + GA2  (cytosol)

262. beta-D-Galactosyl-1,4-beta-D-glucosylceramide, EC 3.2.1.52
   H2O + GA2 -> N-Acetyl-D-chondrosamine + LacCer  (cytosol)

263. Acylneuraminyl hydrolase, EC 3.2.1.18
   H2O + GQ1 -> Neu5Ac + GT1b  (cytosol)

264. rxn03467, EC 3.2.1.18
   H2O + GT1b -> Neu5Ac + GD1b  (cytosol)

265. rxn03548, EC 1.1.1.1
   trans-3-Chloro-2-propene-1-ol -> 2 H+ + 3-Chloroallyl aldehyde  (cytosol)

266. ADPglucose:sn-glycerol-3-phosphate 2-beta-D-glucosyltransferase, EC 1.2.1.3
   H2O + 3-Chloroallyl aldehyde -> 3 H+ + cis-3-Chloroacrylic acid  (cytosol)

267. rxn03549, EC 1.1.1.1
   cis-3-Chloro-2-propene-1-ol -> 2 H+ + 3-Chloroallyl aldehyde  (cytosol)

268. beta-D-Galactopyranosyl-(13)-N-acetyl-D-hexosamine:phosphate, EC 2.4.1.211
   Phosphate + H+ + Lacto-N-biose <-> N-Acetyl-D-glucosamine + D-Galactose 1-phosphate  (cytosol)

269. D-galactose 1-phosphatase, EC 3.1.3.10
   H2O + D-Galactose 1-phosphate -> Phosphate + H+ + Galactose  (cytosol)

270. trans-hexaprenyltranstransferase, EC 2.5.1.30
   Isopentenyldiphosphate + all-trans-Hexaprenyl diphosphate -> PPi + all-trans-Heptaprenyl diphosphate  (cytosol)

271. rxn12008, EC 2.5.1.-
   Isopentenyldiphosphate + all-trans-Heptaprenyl diphosphate -> PPi + Farnesylfarnesylgeraniol  (cytosol)

272. (E)-octaprenyl-diphosphate:isopentenyl-diphosphate, EC 2.5.1.11
   Isopentenyldiphosphate + Farnesylfarnesylgeraniol -> PPi + Solanesyl diphosphate  (cytosol)

273. (E)-nonaprenyl-diphosphate:isopentenyl-diphosphatenonaprenyltranstransferase, EC 2.5.1.-
   Isopentenyldiphosphate + Solanesyl diphosphate -> PPi + all trans Decaprenyl diphosphate  (cytosol)

274. di-trans,poly-cis-decaprenyl-diphosphate:isopentenyl-diphosphate, EC 2.5.1.31
   Isopentenyldiphosphate + all trans Decaprenyl diphosphate -> PPi + Bactoprenyl diphosphate  (cytosol)

275. murein polymerizing transglycosylase 2 (three linked units)
   Undecaprenyl-diphospho-N-acetylmuramoyl--N-acetylglucosamine-L-ala-D-glu-meso-2-6-diaminopimeloyl-D-ala-D-ala + two linked disacharide pentapeptide murein units (uncrosslinked, middle of chain) <-> Bactoprenyl diphosphate + three linked disacharide pentapeptide murein units (uncrosslinked, middle of chain)  (cytosol)

276. murein crosslinking transpeptidase 1A:(A2pm->D-ala) (periplasm)
   three linked disacharide pentapeptide murein units (uncrosslinked, middle of chain) <-> 2 D-Alanine + three disacharide linked murein units (pentapeptide crosslinked tetrapeptide (A2pm->D-ala) tetrapeptide corsslinked tetrapeptide (A2pm->D-ala)) (middle of chain)  (cytosol)

277. murein D,D-carboxypeptidase (murein5px4p) (periplasm), EC 3.4.16.4
   H2O + two disacharide linked murein units, pentapeptide crosslinked tetrapeptide (A2pm->D-ala) (middle of chain) <-> D-Alanine + two disacharide linked murein units, tetrapeptide corsslinked tetrapeptide (A2pm->D-ala) (middle of chain)  (cytosol)

278. murein D,D-carboxypeptidase (murein5px4px4p) (periplasm), EC 3.4.16.4
   H2O + three disacharide linked murein units (pentapeptide crosslinked tetrapeptide (A2pm->D-ala) tetrapeptide corsslinked tetrapeptide (A2pm->D-ala)) (middle of chain) <-> D-Alanine + three disacharide linked murein units (tetrapeptide crosslinked tetrapeptide (A2pm->D-ala) & tetrapeptide corsslinked tetrapeptide (A2pm->D-ala)) (middle of chain)  (cytosol)

279. murein D,D-carboxypeptidase (murein5p5p) (periplasm), EC 3.4.16.4
   H2O + two linked disacharide pentapeptide murein units (uncrosslinked, middle of chain) <-> D-Alanine + two linked disacharide pentapeptide and tetrapeptide murein units (uncrosslinked, middle of chain)  (cytosol)

280. murein D,D-carboxypeptidase (murein5p4p) (periplasm), EC 3.4.16.4
   H2O + two linked disacharide pentapeptide and tetrapeptide murein units (uncrosslinked, middle of chain) <-> D-Alanine + two linked disacharide tetrapeptide murein units (uncrosslinked, middle of chain)  (cytosol)

281. murein D,D-carboxypeptidase (murein5p3p) (periplasm), EC 3.4.16.4
   H2O + two linked disacharide pentapeptide and tripeptide murein units (uncrosslinked, middle of chain) <-> D-Alanine + two linked disacharide tetrapeptide and tripeptide murein units (uncrosslinked, middle of chain)  (cytosol)

282. murein L,D-carboxypeptidase (murein4p4p) (periplasm), EC 3.4.17.13
   H2O + two linked disacharide tetrapeptide murein units (uncrosslinked, middle of chain) <-> D-Alanine + two linked disacharide tetrapeptide and tripeptide murein units (uncrosslinked, middle of chain)  (cytosol)

283. murein L,D-carboxypeptidase (murein4p3p) (periplasm), EC 3.4.17.13
   H2O + two linked disacharide tetrapeptide and tripeptide murein units (uncrosslinked, middle of chain) <-> D-Alanine + two linked disacharide tripeptide murein units (uncrosslinked, middle of chain)  (cytosol)

284. D-alanine-poly(phosphoribitol) ligase, EC 6.1.1.13
   45 ATP + 45 D-Alanine + Prenol-45n teichoic acid -> 45 PPi + 45 AMP + Prenol-45n teichoic acid-alanine substituted  (cytosol)

285. murein D,D-endopeptidase (murein5px4p) (periplasm)
   H2O + two disacharide linked murein units, pentapeptide crosslinked tetrapeptide (A2pm->D-ala) (middle of chain) <-> two linked disacharide pentapeptide and tetrapeptide murein units (uncrosslinked, middle of chain)  (cytosol)

286. nitric oxide, NAD(P)H2:oxygen oxidoreductase, EC 1.14.12.17
   NADH + 2 O2 + 2 NO -> NAD + H+ + 2 Nitrate  (cytosol)

287. Nitrite:(acceptor) oxidoreductase, EC 1.7.99.4
   2 H+ + 2 Cytochrome c2+ + Nitrate -> H2O + Nitrite + 2 Cytochrome c3+  (cytosol)

288. nitric oxide, NADPH2:oxygen oxidoreductase, EC 1.14.12.17
   NADPH + 2 O2 + 2 NO -> NADP + H+ + 2 Nitrate  (cytosol)

289. rxn04286
   dTDP-4-oxo-6-deoxy-D-glucose <-> dTDP-3-oxo-6-deoxy-D-glucose  (cytosol)

290. ferreirin:NADP+ oxidoreductase, EC 1.3.1.45
   NADPH + H+ + Dehydroferreirin <-> NADP + Ferreirin  (cytosol)

291. rxn04866, EC 1.1.1.271
   NADPH + H+ + GDP-4-keto-6-L-deoxygalactose -> NADP + GDP-L-fucose  (cytosol)

292. L-iditol:NAD+ 2-oxidoreductase, EC 1.1.1.14
   NADH + H+ + L-Sorbose -> NAD + L-Iditol  (cytosol)

293. CoA:NADP+ oxidoreductase, EC 1.8.1.14
   NADPH + H+ + CoA-disulfide -> NADP + 2 CoA  (cytosol)

294. 5'-ribonucleotide phosphohydrolase, EC 3.1.3.5
   H2O + 5'-Ribonucleotide -> Phosphate + H+ + Ribonucleoside  (cytosol)

295. S-prenyl-L-cysteine:oxygen oxidoreductase, EC 1.8.3.5
   H2O + O2 + Prenyl-L-cysteine -> H2O2 + L-Cysteine + Prenal  (cytosol)

296. FACOAL140(ISO), EC 6.2.1.3
   ATP + CoA + H+ + fa1 -> PPi + AMP + fa1coa  (cytosol)

297. FACOAL150(anteiso), EC 6.2.1.3
   ATP + CoA + H+ + fa4 -> PPi + AMP + fa4coa  (cytosol)

298. FACOAL150(ISO), EC 6.2.1.3
   ATP + CoA + H+ + fa3 -> PPi + AMP + fa3coa  (cytosol)

299. FACOAL160(ISO), EC 6.2.1.3
   ATP + CoA + H+ + fa6 -> PPi + AMP + fa6coa  (cytosol)

300. FACOAL170(anteiso), EC 6.2.1.3
   ATP + CoA + H+ + fa12 -> PPi + AMP + fa12coa  (cytosol)

301. FACOAL170(ISO), EC 6.2.1.3
   ATP + CoA + H+ + fa11 -> PPi + AMP + fa11coa  (cytosol)

302. Dinucleotide nucleotidohydrolase, EC 3.6.1.9
   H2O + Dinucleotide -> 2 Mononucleotide  (cytosol)

303. rxn05778, EC 1.4.1.1, 1.4.1.2, 1.4.1.3, 1.4.1.4, 1.4.1.5, 1.4.1.7, 1.4.1.8, 1.4.1.9, 1.4.1.10, 1.4.1.12, 1.4.1.15, 1.4.1.19, 1.4.1.20
   NADH + NH3 + 2-Oxo acid -> H2O + NAD + alpha-Amino acid  (cytosol)

304. rxn05779, EC 1.4.1.1, 1.4.1.2, 1.4.1.3, 1.4.1.4, 1.4.1.5, 1.4.1.7, 1.4.1.8, 1.4.1.9, 1.4.1.10, 1.4.1.12, 1.4.1.15, 1.4.1.19, 1.4.1.20
   NADPH + NH3 + 2-Oxo acid -> H2O + NADP + alpha-Amino acid  (cytosol)

305. Secondary_alcohol:NAD+ oxidoreductase, EC 1.1.1.1
   NADH + H+ + Ketone -> NAD + Secondary alcohol  (cytosol)

306. Orthophosphoric-monoester phosphohydrolase (alkaline optimum), EC 3.1.3.1, 3.1.3.2
   H2O + Phosphate monoester -> Phosphate + Alcohol + H+  (cytosol)

307. Dethiobiotin:sulfur sulfurtransferase, EC 2.8.1.6
   2 S-Adenosyl-L-methionine + S + Dethiobiotin -> 2 L-Methionine + BIOT + 2 5'-Deoxyadenosine  (cytosol)

308. Formate acetyltransferase-glycine, EC 1.97.1.4
   S-Adenosyl-L-methionine + Dihydroflavodoxin + [Formate C-acetyltransferase]-glycine <-> L-Methionine + 5'-Deoxyadenosine + Flavodoxin semiquinone + [Formate C-acetyltransferase]-glycin-2-yl radical  (cytosol)

309. L-methionine:thioredoxin-disulfide S-oxidoreductase, EC 1.8.4.11, 1.8.4.13
   H2O + L-Methionine + trdox <-> trdrd + L-Methionine (S)-S-oxide  (cytosol)

310. cysteine synthase (Thiosulfate), EC 4.2.99.8, 2.5.1.47, 2.5.1.49
   H2S2O3 + O-Acetyl-L-serine + trdrd -> Acetate + Sulfite + L-Cysteine + trdox  (cytosol)

311. peptide-L-methionine:thioredoxin-disulfide S-oxidoreductase, EC 1.8.4.11
   H2O + trdox + Peptide-L-methionine <-> trdrd + Peptide-L-methionine (S)-S-oxide  (cytosol)

312. 2'-Deoxyribonucleoside diphosphate:oxidized-thioredoxin, EC 1.17.4.1
   trdrd + Ribonucleoside diphosphate -> H2O + 2'-Deoxyribonucleoside diphosphate + trdox  (cytosol)

313. peptide-methionine:thioredoxin-disulfide S-oxidoreductase, EC 1.8.4.12
   H2O + trdox + Peptide-L-methionine <-> trdrd + Peptide-L-methionine (R)-S-oxide  (cytosol)

314. 2'-Deoxyribonucleoside triphosphate:oxydized-thioredoxin, EC 1.17.4.2
   Ribonucleoside triphosphate + trdrd -> H2O + 2'-Deoxyribonucleoside triphosphate + trdox  (cytosol)

315. L-Histidinal:NAD+ oxidoreductase, EC 1.1.1.23
   2 NADH + H+ + L-Histidine -> H2O + 2 NAD + L-Histidinal  (cytosol)

316. 2-Lysophosphatidylcholine acylhydrolase, EC 3.1.1.5
   2 H2O + Lecithin -> 2 Carboxylic acid + 2 H+ + Glycerophosphocholine  (cytosol)

317. triacylglycerol acylhydrolase, EC 3.1.1.3, 3.1.1.34, 3.1.1.79
   H2O + Triglyceride -> Carboxylic acid + H+ + 1,2-Diacyl-sn-glycerol  (cytosol)

318. 1,2-Diacyl-sn-glycerol acylhydrolase, EC 3.1.1.3
   H2O + 1,2-Diacyl-sn-glycerol -> Carboxylic acid + H+ + 2-Glyceride  (cytosol)

319. acyl-[acyl-carrier-protein]:NAD+ oxidoreductase, EC 1.3.1.9
   NADH + H+ + trans-2,3-Dehydroacyl-[acyl-carrier protein] -> NAD + Acyl-[acyl-carrier protein]  (cytosol)

320. RCH2NH2:oxygen oxidoreductase(deaminating)(flavin-containing), EC 1.4.3.4, 1.4.3.6, 1.4.3.21
   H2O + O2 + H+ + RCH2NH2 -> NH3 + H2O2 + RCHO  (cytosol)

321. Aldehyde:NAD+ oxidoreductase, EC 1.2.1.3
   H2O + NAD + RCHO -> NADH + Carboxylic acid + 2 H+  (cytosol)

322. NADH:ubiquinone oxidoreductase, EC 1.6.5.3
   NADH + H+ + Q -> NAD + QH2  (cytosol)

323. ATP:protein-L-histidine N(pi)-phosphotransferase, EC 2.7.13.1
   ADP + H+ + Protein N-pros-phosphohistidine -> ATP + Protein histidine  (cytosol)

324. rxn06285, EC 2.1.1.72
   S-Adenosyl-L-methionine + DNA adenine -> S-Adenosyl-homocysteine + H+ + DNA 6-methylaminopurine  (cytosol)

325. tRNA-uridine uracilmutase, EC 5.4.99.12
   tRNA uridine -> tRNA pseudouridine  (cytosol)

326. alpha-L-fucoside fucohydrolase, EC 3.2.1.51
   H2O + alpha-L-Fucoside -> Alcohol + L-Fucose  (cytosol)

327. (3R)-3-Hydroxyacyl-CoA hydro-lyase, EC 4.2.1.17
   (R)-3-Hydroxyacyl-CoA <-> H2O + cis-2,3-Dehydroacyl-CoA  (cytosol)

328. S-Adenosyl-L-methionine:unsaturated-phospholipid methyltransferase, EC 2.1.1.79
   S-Adenosyl-L-methionine + Phospholipid olefinic fatty acid -> S-Adenosyl-homocysteine + H+ + Phospholipid cyclopropane fatty acid  (cytosol)

329. ADP-D-ribosyl-[dinitrogen reductase] ADPribosylhydrolase, EC 3.2.2.24
   H2O + ADP-D-ribosyl-[dinitrogen reductase] <-> ADP-D-ribose + [Dinitrogen reductase]  (cytosol)

330. ATP:[L-glutamate:ammonia ligase (ADP-forming)] adenylyltransferase, EC 2.7.7.42
   ATP + [L-Glutamate:ammonia ligase (ADP-forming)] -> PPi + Adenylyl-[L-glutamate:ammonia ligase (ADP-forming)]  (cytosol)

331. rxn06394, EC 3.2.1.18
   H2O + GM3 -> Neu5Ac + LacCer  (cytosol)

332. Diphthine:ammonia ligase (ADP-forming), EC 6.3.2.22
   ATP + NH3 + Diphthine -> ADP + Phosphate + H+ + Diphthamide  (cytosol)

333. tRNA-guanine:queuine tRNA-ribosyltransferase, EC 2.4.2.29
   Base Q + tRNA guanine -> H+ + Guanine + tRNA queuine  (cytosol)

334. Monoamide of a dicarboxylic acid amidohydrolase, EC 3.5.1.3
   H2O + Monoamide of a dicarboxylic acid -> NH3 + Dicarboxylate  (cytosol)

335. (S)-2-haloacid halidohydrolase, EC 3.8.1.2, 3.8.1.10
   H2O + (S)-2-Haloacid <-> 2 H+ + Halide + (R)-2-Hydroxyacid  (cytosol)